A KEGG organism pathway
Organism: Mycobacterium mantenii (Prokaryotes > Bacteria > Actinomycetota > Mycobacterium)
Genes are placed on KEGG's reference pathway by orthology. The organism may not use every step.

Reaction sequence 1:
1. L-Aspartate => 4-Phospho-L-aspartate. ATP + L-Aspartate <=> ADP + 4-Phospho-L-aspartate (R00480, EC 2.7.2.4). Catalysed by aspartate kinase: ask (MMAN_46200).
2. 4-Phospho-L-aspartate => L-Aspartate 4-semialdehyde. L-Aspartate 4-semialdehyde + Orthophosphate + NADP+ <=> 4-Phospho-L-aspartate + NADPH + H+ (R02291, EC 1.2.1.11). Catalysed by aspartate-semialdehyde dehydrogenase: asd (MMAN_46210).
3. L-Aspartate 4-semialdehyde => (2S,4S)-4-Hydroxy-2,3,4,5-tetrahydrodipicolinate. L-Aspartate 4-semialdehyde + Pyruvate <=> (2S,4S)-4-Hydroxy-2,3,4,5-tetrahydrodipicolinate + H2O (R10147, EC 4.3.3.7). Catalysed by 4-hydroxy-tetrahydrodipicolinate synthase: dapA (MMAN_03280), MMAN_05610, MMAN_25200.
4. (2S,4S)-4-Hydroxy-2,3,4,5-tetrahydrodipicolinate => 2,3,4,5-Tetrahydrodipicolinate. 2,3,4,5-Tetrahydrodipicolinate + NAD+ + H2O <=> (2S,4S)-4-Hydroxy-2,3,4,5-tetrahydrodipicolinate + NADH + H+ (R04198, EC 1.17.1.8). Catalysed by 4-hydroxy-tetrahydrodipicolinate reductase: dapB_1 (MMAN_03040), dapB_2 (MMAN_03090). Alternatively: 2,3,4,5-Tetrahydrodipicolinate + NADP+ + H2O <=> (2S,4S)-4-Hydroxy-2,3,4,5-tetrahydrodipicolinate + NADPH + H+ (R04199, EC 1.17.1.8). Catalysed by 4-hydroxy-tetrahydrodipicolinate reductase: dapB_1, dapB_2.
5. 2,3,4,5-Tetrahydrodipicolinate => N-Succinyl-2-L-amino-6-oxoheptanedioate. Succinyl-CoA + 2,3,4,5-Tetrahydrodipicolinate + H2O <=> CoA + N-Succinyl-2-L-amino-6-oxoheptanedioate (R04365, EC 2.3.1.117). Catalysed by 2,3,4,5-tetrahydropyridine-2,6-dicarboxylate N-succinyltransferase: dapD (MMAN_27490).
6. N-Succinyl-2-L-amino-6-oxoheptanedioate <=> N-Succinyl-LL-2,6-diaminoheptanedioate. N-Succinyl-LL-2,6-diaminoheptanedioate + 2-Oxoglutarate <=> N-Succinyl-2-L-amino-6-oxoheptanedioate + L-Glutamate (R04475, EC 2.6.1.17). Catalysed by acetylornithine/N-succinyldiaminopimelate aminotransferase: argD (MMAN_08990); N-succinyldiaminopimelate aminotransferase: MMAN_51430.
7. N-Succinyl-LL-2,6-diaminoheptanedioate => LL-2,6-Diaminoheptanedioate. N-Succinyl-LL-2,6-diaminoheptanedioate + H2O <=> Succinate + LL-2,6-Diaminoheptanedioate (R02734, EC 3.5.1.18). Catalysed by succinyl-diaminopimelate desuccinylase: dapE (MMAN_27460).
8. LL-2,6-Diaminoheptanedioate <=> meso-2,6-Diaminoheptanedioate (R02735, EC 5.1.1.7). Catalysed by diaminopimelate epimerase: dapF (MMAN_03520).
9. meso-2,6-Diaminoheptanedioate => L-Lysine. meso-2,6-Diaminoheptanedioate <=> L-Lysine + CO2 (R00451, EC 4.1.1.20). Catalysed by diaminopimelate decarboxylase: lysA_1 (MMAN_25980), lysA_2 (MMAN_53780).

Further reactions:
- meso-2,6-Diaminoheptanedioate => UDP-N-acetylmuramoyl-L-alanyl-gamma-D-glutamyl-meso-2,6-diaminopimelate. ATP + UDP-N-acetylmuramoyl-L-alanyl-D-glutamate + meso-2,6-Diaminoheptanedioate <=> ADP + Orthophosphate + UDP-N-acetylmuramoyl-L-alanyl-gamma-D-glutamyl-meso-2,6-diaminopimelate (R02788, EC 6.3.2.13). Catalysed by UDP-N-acetylmuramoyl-L-alanyl-D-glutamate--2,6-diaminopimelate ligase: murE (MMAN_16930).
- UDP-N-acetylmuramoyl-L-alanyl-gamma-D-glutamyl-meso-2,6-diaminopimelate => UDP-N-acetylmuramoyl-L-alanyl-D-glutamyl-6-carboxy-L-lysyl-D-alanyl-D-alanine. ATP + UDP-N-acetylmuramoyl-L-alanyl-gamma-D-glutamyl-meso-2,6-diaminopimelate + D-Alanyl-D-alanine <=> ADP + Orthophosphate + UDP-N-acetylmuramoyl-L-alanyl-D-glutamyl-6-carboxy-L-lysyl-D-alanyl-D-alanine (R04617, EC 6.3.2.10). Catalysed by UDP-N-acetylmuramoyl-tripeptide--D-alanyl-D-alanine ligase: murF (MMAN_16920).
- L-Homoserine <=> L-Aspartate 4-semialdehyde. L-Homoserine + NAD+ <=> L-Aspartate 4-semialdehyde + NADH + H+ (R01773, EC 1.1.1.3). Catalysed by homoserine dehydrogenase: hom (MMAN_25970).
- L-Homoserine <=> L-Aspartate 4-semialdehyde. L-Homoserine + NADP+ <=> L-Aspartate 4-semialdehyde + NADPH + H+ (R01775, EC 1.1.1.3). Catalysed by homoserine dehydrogenase: hom.

Name of this pathway: Lysine biosynthesis - Mycobacterium mantenii
KEGG pathway mman00300
Class: Metabolism > Amino acid metabolism

Modules complete in this genome:
- Lysine biosynthesis, succinyl-DAP pathway, aspartate => lysine (M00016)
